# RNA processing > RNA surveillance > mRNA deadenylation-dependent decay > mRNA deadenylation > poly(A)-specific ribonuclease (PARN)

Organism: Lolium perenne
Source: MapMan bin assignment (PLAZA 5.0)

Genes assigned to this bin (1):
- V3.Lp_chr2_0G15564

Identifier: 16.4.2.1.1
Parent bin: RNA processing > RNA surveillance > mRNA deadenylation-dependent decay > mRNA deadenylation
